Organism: Gloeothece verrucosa PCC 7822. Proteins placed by automatic annotation (unreviewed entries).

Sub-pathway: agmatine from L-arginine
Step 1 of 1: arginine decarboxylase (EC 4.1.1.19). Genes: speA (Cyan7822_1207, E0UGK3)
  L-arginine + H(+) = agmatine + CO2 [RHEA:17641]

Pathway: agmatine biosynthesis (amine and polyamine biosynthesis) in Gloeothece verrucosa PCC 7822.
